# Novobiocin biosynthesis - Halapricum salinum
KEGG pathway hsn00401
Organism: Halapricum salinum (Prokaryotes > Archaea > Methanobacteriota > Halapricum)
Derived from the reference map by orthology, which does not show that the pathway is active here.
Class: Metabolism > Biosynthesis of other secondary metabolites

Reactions:
  L-Tyrosine <=> 3-(4-Hydroxyphenyl)pyruvate. L-Tyrosine + 2-Oxoglutarate <=> 3-(4-Hydroxyphenyl)pyruvate + L-Glutamate (R00734, EC 2.6.1.1, 2.6.1.9). Catalysed by aspartate aminotransferase: DV733_13190, DV733_01765; histidinol-phosphate aminotransferase: DV733_16445.
  Prephenate => 3-(4-Hydroxyphenyl)pyruvate. Prephenate + NAD+ <=> 3-(4-Hydroxyphenyl)pyruvate + CO2 + NADH + H+ (R01728, EC 1.3.1.12). Catalysed by prephenate dehydrogenase: DV733_12450.
